Pathway: Cyanoamino acid metabolism - Phaeodactylum tricornutum
KEGG pathway pti00460
Organism: Phaeodactylum tricornutum (Eukaryotes > Protists > Stramenopiles > Diatoms)
Derived from the reference map by orthology, which does not show that the pathway is active here.
Class: Metabolism > Metabolism of other amino acids

[Reactions]
- Formamide => Ammonia. Formamide + H2O <=> Formate + Ammonia (R00524, EC 3.5.1.49). Catalysed by formamidase: PHATRDRAFT_54476.
- L-Aspartate => L-Asparagine. ATP + L-Aspartate + Ammonia <=> AMP + Diphosphate + L-Asparagine (R00483, EC 6.3.1.1). Catalysed by aspartate--ammonia ligase: PHATRDRAFT_44902.
- L-Asparagine => L-Aspartate. L-Asparagine + H2O <=> L-Aspartate + Ammonia (R00485, EC 3.5.1.1). Catalysed by L-asparaginase: PHATRDRAFT_20905.
- 3-Cyano-L-alanine => gamma-Glutamyl-beta-cyanoalanine. 3-Cyano-L-alanine + L-Glutamate <=> gamma-Glutamyl-beta-cyanoalanine + H2O (R03970, EC 2.3.2.2). Catalysed by gamma-glutamyltranspeptidase / glutathione hydrolase: PHATRDRAFT_19513, PHATRDRAFT_44775.
- 3-Aminopropiononitrile => gamma-Glutamyl-beta-aminopropiononitrile. 3-Aminopropiononitrile + L-Glutamate <=> gamma-Glutamyl-beta-aminopropiononitrile + H2O (R03971, EC 2.3.2.2). Catalysed by gamma-glutamyltranspeptidase / glutathione hydrolase: PHATRDRAFT_19513, PHATRDRAFT_44775.
- Dhurrin => (S)-4-Hydroxymandelonitrile. Dhurrin + H2O <=> (S)-4-Hydroxymandelonitrile + beta-D-Glucose (R10035, EC 3.2.1.21). Catalysed by beta-glucosidase: PHATRDRAFT_50351; beta-glucosidase: PHATRDRAFT_26742.
- Glycine <=> L-Serine. 5,10-Methylenetetrahydrofolate + Glycine + H2O <=> Tetrahydrofolate + L-Serine (R00945, EC 2.1.2.1). Catalysed by glycine hydroxymethyltransferase: SHMT2 (PHATRDRAFT_54015), PHATRDRAFT_8717, SHMT (PHATR_18665).
- Prunasin => Mandelonitrile. Prunasin + H2O <=> Mandelonitrile + D-Glucose (R02558, EC 3.2.1.21). Catalysed by beta-glucosidase: PHATRDRAFT_50351; beta-glucosidase: PHATRDRAFT_26742.
- Amygdalin => Prunasin. Prunasin + D-Glucose <=> Amygdalin + H2O (R02985, EC 3.2.1.21). Catalysed by beta-glucosidase: PHATRDRAFT_50351; beta-glucosidase: PHATRDRAFT_26742.
- Lotaustralin => (2R)-2-Hydroxy-2-methylbutanenitrile. Lotaustralin + H2O <=> (2R)-2-Hydroxy-2-methylbutanenitrile + beta-D-Glucose (R10039, EC 3.2.1.21). Catalysed by beta-glucosidase: PHATRDRAFT_50351; beta-glucosidase: PHATRDRAFT_26742.
- Linamarin => Acetone cyanohydrin. Linamarin + H2O <=> Acetone cyanohydrin + beta-D-Glucose (R10040, EC 3.2.1.21). Catalysed by beta-glucosidase: PHATRDRAFT_50351; beta-glucosidase: PHATRDRAFT_26742.
